Organism: Citrus sinensis
Source: SweetorangeCyc enzyme list, placed on PMN pathways by enzyme name (computationally predicted pathway/genome database)

Reactions in order:
1. a [glycerolipid]-linoleate + 2 ferrocytochrome b5 + dioxygen + 2 H+ => a [glycerolipid]-vernolate + 2 ferricytochrome b5 + H2O (EC 1.14.18)
   enzyme: linoleate 12-epoxygenase, encoded by ORANGE1.1G038386M.G, ORANGE1.1G010248M.G, ORANGE1.1G031562M.G, ORANGE1.1G047776M.G, ORANGE1.1G008732M.G, ORANGE1.1G035823M.G, ORANGE1.1G010526M.G, ORANGE1.1G036686M.G, ORANGE1.1G037361M.G, ORANGE1.1G040489M.G

Genes (10): ORANGE1.1G038386M.G, ORANGE1.1G010248M.G, ORANGE1.1G031562M.G, ORANGE1.1G047776M.G, ORANGE1.1G008732M.G, ORANGE1.1G035823M.G, ORANGE1.1G010526M.G, ORANGE1.1G036686M.G, ORANGE1.1G037361M.G, ORANGE1.1G040489M.G

The pathway described above is: vernolate biosynthesis I

Identifier: PWY-6014
Synonyms: vernolic acid biosynthesis I
Pathway class: Vernolate Biosynthesis
Linked pathways: a [glycerolipid]-linoleate -> linoleate biosynthesis I (plants)
Evidence in the reference record: computational

Summary (from the reference record of this pathway):
Vernolic acid is an unusual fatty acid containing an epoxy bond. It was found in high concentration in seed oils of the Vernonia sp, Crepis palaestina as well as Euphorbia lagascae (from 60 up to 75%). Epoxy fatty acids are widely used as plastisizers. Divergent classes of enzymes have been reported to catalyze the synthesis of vernolic acid from linoleic acid. In developing seeds of Euphorbia lagascae, the epoxidation reaction can be catalyzed by a cytochrome P450 which acts on linoleic acid bound to phosphatidylcholine [PMID 8489257] as well as on free linoleic acids [PMID 8267615]. A peroxygenase was also reported in this plant to epoxidize free linoleic acid to vernolic acid [PMID 8267615]. In contrast, in Crepis palaestina, a fatty acid desaturase-like enzyme is involved [PMID 9572738].
